CDP-diacylglycerol biosynthesis in Lentzea flaviverrucosa

Class: Phospholipid metabolism. Proteins placed by automatic annotation (unreviewed entries).

Sub-pathway: CDP-diacylglycerol from sn-glycerol 3-phosphate
Step 3 of 3: phosphatidate cytidylyltransferase (EC 2.7.7.41). Genes: SAMN05216195_10621 (A0A1H9QTN0)
  a 1,2-diacyl-sn-glycero-3-phosphate + CTP + H(+) = a CDP-1,2-diacyl-sn-glycerol + diphosphate [RHEA:16229]
